# Solute transport > carrier-mediated transport > BART superfamily > AEC family > auxin efflux transporter (PIN)

Organism: Chenopodium quinoa
Source: MapMan bin assignment (MapMan store resource 546)

Genes assigned to this bin (16):
- aur62000323-ra
- aur62001303-ra
- aur62006668-ra
- aur62014812-ra
- aur62017007-ra
- aur62018361-ra
- aur62018363-ra
- aur62022334-ra
- aur62024393-ra
- aur62025685-ra
- aur62025991-ra
- aur62027440-ra
- aur62030300-ra
- aur62030302-ra
- aur62031260-ra
- aur62034372-ra

Identifier: 24.2.5.2.1
Parent bin: Solute transport > carrier-mediated transport > BART superfamily > AEC family
